Organism: Candidatus Uabimicrobium amorphum. Proteins placed by automatic annotation (unreviewed entries).

Sub-pathway: 1,4-dihydroxy-2-naphthoate from chorismate
Step 2 of 7: 2-succinyl-5-enolpyruvyl-6-hydroxy-3-cyclohexene-1-carboxylic-acid synthase (EC 2.2.1.9). Genes: menD (UABAM_03827, A0A5S9IQS4)
  isochorismate + 2-oxoglutarate + H(+) = 5-enolpyruvoyl-6-hydroxy-2-succinyl-cyclohex-3-ene-1-carboxylate + CO2 [RHEA:25593]
Step 6 of 7: 1,4-dihydroxy-2-naphthoyl-CoA synthase (EC 4.1.3.36). Genes: menB (UABAM_05354, A0A5S9F778)
  2-succinylbenzoyl-CoA + H(+) = 1,4-dihydroxy-2-naphthoyl-CoA + H2O [RHEA:26562]

Pathway: 1,4-dihydroxy-2-naphthoate biosynthesis (quinol/quinone metabolism) in Candidatus Uabimicrobium amorphum.
